Organism: Lachancea dasiensis. Proteins placed by automatic annotation (unreviewed entries).

Sub-pathway: CTP from UDP
Step 2 of 2: CTP synthase (glutamine hydrolyzing) (EC 6.3.4.2). Genes: LADA_0G00936G (A0A1G4JQI6)
  UTP + L-glutamine + ATP + H2O = CTP + L-glutamate + ADP + phosphate + 2 H(+) [RHEA:26426]

Pathway: CTP biosynthesis via de novo pathway (pyrimidine metabolism) in Lachancea dasiensis.
